L-arabinose degradation via L-ribulose in Salinicoccus hispanicus

Class: Carbohydrate degradation. Proteins placed by automatic annotation (unreviewed entries).

Sub-pathway: D-xylulose 5-phosphate from L-arabinose (bacterial route)
Step 2 of 3: ribulokinase (EC 2.7.1.16). Genes: araB (GQ671_07010, A0A6N8TYF3)
  L-ribulose + ATP = L-ribulose 5-phosphate + ADP + H(+) [RHEA:22072]
  D-ribulose + ATP = D-ribulose 5-phosphate + ADP + H(+) [RHEA:17601]
